# Vesicle trafficking > ER export trafficking > protein cargo receptor activities > P24 GPI-anchor protein cargo receptor complex

Organism: Ananas comosus
Source: MapMan bin assignment (PLAZA 5.0)

Vesicle trafficking > ER export trafficking > protein cargo receptor activities > P24 GPI-anchor protein cargo receptor complex > component p24-beta (3):
- LOC109710959 (transmembrane emp24 domain-containing protein p24beta2)
- LOC109721836 (transmembrane emp24 domain-containing protein p24beta3-like)
- LOC109722664 (transmembrane emp24 domain-containing protein p24beta3-like)

Vesicle trafficking > ER export trafficking > protein cargo receptor activities > P24 GPI-anchor protein cargo receptor complex > component p24-delta (4):
Aco001672, Aco004165, LOC109706943, LOC109711205

Identifier: 22.1.2.1
Parent bin: Vesicle trafficking > ER export trafficking > protein cargo receptor activities
Child terms with annotated genes: Vesicle trafficking > ER export trafficking > protein cargo receptor activities > P24 GPI-anchor protein cargo receptor complex > component p24-beta (3); Vesicle trafficking > ER export trafficking > protein cargo receptor activities > P24 GPI-anchor protein cargo receptor complex > component p24-delta (4)
